One subsystem of AGORA2 Roseburia faecis ERR1022321, a genome-scale metabolic model of Roseburia faecis ERR1022321, version 2.01: 4 reactions and 4 genes.

reaction | equation | compartment | EC | gene rule | PMID
Dimethylallyltranstransferase | Dimethylallyl diphosphate + Isopentenyl diphosphate => Geranyl diphosphate + Diphosphate | cytosol | 2.5.1.1 | ERR1022321.contigs.RAST.CDS.1803 and unknown genes | -
Geranyltranstransferase | Geranyl diphosphate + Isopentenyl diphosphate => Farnesyl diphosphate + Diphosphate | cytosol | 2.5.1.10 | unknown genes and ERR1022321.contigs.RAST.CDS.1803 | -
Farnesyltranstransferase | Farnesyl diphosphate + Isopentenyl diphosphate => 2-trans,6-trans,10-trans-geranylgeranyl diphosphate(3-) + Diphosphate | cytosol | 2.5.1.29 | ERR1022321.contigs.RAST.CDS.3226 | -
Farnesyltranstransferase (Trans, Trans, Cis-Geranylgeranyl Diphosphate-Generating) | Farnesyl diphosphate + Isopentenyl diphosphate => Diphosphate + trans,trans,cis-Geranylgeranyl diphosphate | cytosol | 2.5.1.- | ERR1022321.contigs.RAST.CDS.1738 or ERR1022321.contigs.RAST.CDS.1129 | -

Genes: ERR1022321.contigs.RAST.CDS.1803, ERR1022321.contigs.RAST.CDS.3226, ERR1022321.contigs.RAST.CDS.1738, ERR1022321.contigs.RAST.CDS.1129

Subsystem: Cholesterol metabolism